PEX3: predicted functional interactions
Reactome functional interaction network. Organism: Homo sapiens.

PEX3 has a predicted functional interaction (classifier score) with PEX1 (0.94), PEX5 (0.97), PEX6 (0.94).